EMBL GEMs Prochlorococcus marinus str MIT 9313 MIT9313: Energy Metabolism
Organism: Prochlorococcus marinus str MIT 9313 MIT9313
3 reactions and 1 gene.
The model file names no subsystems; reactions are grouped by the subsystem or pathway that their identifiers have in BiGG, VMH, KEGG or MetaCyc, so a group may be only a fragment of its pathway.

1. Quinon:iron(III) oxidoreductase
   2 Fe3+ [extracellular space] + Ubiquinol [cytosol] -> 2 Fe2+ [extracellular space] + 2 H+ [extracellular space] + Ubiquinone [cytosol]

2. Ferredoxin NADH linked hydrogenase
   3 H+ + Nicotinamide adenine dinucleotide - reduced + Ferredoxin (reduced form 4:2) -> 2 H2 + Nicotinamide adenine dinucleotide + Ferredoxin (oxidized form 4:2)  (cytosol)

3. NADH dehydrogenase
   3 H+ [cytosol] + Nicotinamide adenine dinucleotide - reduced [cytosol] + Ubiquinone [cytosol] -> Nicotinamide adenine dinucleotide [cytosol] + 2 H+ [extracellular space] + Ubiquinol [cytosol]
   Genes: WP_011130533.1